N(7)-methylguanine-tRNA biosynthesis in Metschnikowia bicuspidata

Class: tRNA modification. Proteins placed by automatic annotation (unreviewed entries).

Member: tRNA (guanine(46)-N(7))-methyltransferase (EC 2.1.1.33). Genes: TRM8 (METBISCDRAFT_14509, A0A4P9ZEP1)
  guanosine(46) in tRNA + S-adenosyl-L-methionine = N(7)-methylguanosine(46) in tRNA + S-adenosyl-L-homocysteine [RHEA:42708]
Other members. Genes: METBISCDRAFT_11708 (A0A4P9ZHU4)
